# Cell cycle organisation > cell cycle control > regulation > MuvB/DREAM regulatory complexes > E2F-DP dimer > component E2F

Organism: Zea mays
Source: MapMan bin assignment (PLAZA 5.0)

Genes assigned to this bin (7):
- LOC100192057 (uncharacterized LOC100192057)
- LOC100279729 (transcription factor E2F3)
- LOC100285220 (transcription factor E2F3)
- LOC100285276 (uncharacterized LOC100285276)
- LOC103648671 (transcription factor E2FA)
- Zm00001eb292470
- Zm00001eb389000

Identifier: 13.1.2.1.4.1
Parent bin: Cell cycle organisation > cell cycle control > regulation > MuvB/DREAM regulatory complexes > E2F-DP dimer
